MapMan bin: Protein homeostasis > ubiquitin-proteasome system > ubiquitin-fold protein deconjugation > RUB deconjugation > COP9 signalosome complex > component CSN2
Species: Oryza sativa Japonica Group
Database: MapMan bin assignment (MapMan store resource 541)
Identifier: 19.2.3.3.1.2
Parent bin: Protein homeostasis > ubiquitin-proteasome system > ubiquitin-fold protein deconjugation > RUB deconjugation > COP9 signalosome complex

Genes assigned to this bin (1):
- LOC4326902 (COP9 signalosome complex subunit 2)
